Organism: Aureobasidium subglaciale EXF-2481. Proteins placed by automatic annotation (unreviewed entries).

Sub-pathway: D-glyceraldehyde 3-phosphate and acetaldehyde from 2-deoxy-alpha-D-ribose 1-phosphate
Step 2 of 2: deoxyribose-phosphate aldolase (EC 4.1.2.4). Genes: AUEXF2481DRAFT_40435 (A0A074YBR9)
  2-deoxy-D-ribose 5-phosphate = D-glyceraldehyde 3-phosphate + acetaldehyde [RHEA:12821]

Pathway: 2-deoxy-D-ribose 1-phosphate degradation (carbohydrate degradation) in Aureobasidium subglaciale EXF-2481.
